CDP-diacylglycerol biosynthesis in Halomonas organivorans

Class: Phospholipid metabolism. Proteins placed by automatic annotation (unreviewed entries).

Sub-pathway: CDP-diacylglycerol from sn-glycerol 3-phosphate
Step 1 of 3: glycerol-3-phosphate 1-O-acyltransferase (EC 2.3.1.15). Genes: FHR96_001854 (A0A7W5BXI0)
  sn-glycerol 3-phosphate + an acyl-CoA = a 1-acyl-sn-glycero-3-phosphate + CoA [RHEA:15325]
Step 3 of 3: phosphatidate cytidylyltransferase (EC 2.7.7.41). Genes: FHR96_003176 (A0A7W5C1Y3)
  a 1,2-diacyl-sn-glycero-3-phosphate + CTP + H(+) = a CDP-1,2-diacyl-sn-glycerol + diphosphate [RHEA:16229]
